Organism: Solanum tuberosum
Source: MapMan bin assignment (Mercator4 v7, UniTato)

Genes assigned to this bin (1):
- Soltu.DM.03G018110

MapMan bin: 23 > 1 > 6 > 2
Identifier: 23.1.6.2
Parent bin: Protein translocation > chloroplast > thylakoid membrane Tat translocation system
